Thiamine diphosphate biosynthesis in Niallia taxi

Class: Cofactor biosynthesis. Proteins placed by automatic annotation (unreviewed entries).

Sub-pathway: 4-methyl-5-(2-phosphoethyl)-thiazole from 5-(2-hydroxyethyl)-4-methylthiazole
Step 1 of 1: hydroxyethylthiazole kinase (EC 2.7.1.50). Genes: thiM (EM808_09190, A0A3S2X5B7)
  5-(2-hydroxyethyl)-4-methylthiazole + ATP = 4-methyl-5-(2-phosphooxyethyl)-thiazole + ADP + H(+) [RHEA:24212]

Sub-pathway: thiamine phosphate from 4-amino-2-methyl-5-diphosphomethylpyrimidine and 4-methyl-5-(2-phosphoethyl)-thiazole
Step 1 of 1: thiamine phosphate synthase (EC 2.5.1.3). Genes: thiE (EM808_09200, A0A437KFS0)
  2-[(2R,5Z)-2-carboxy-4-methylthiazol-5(2H)-ylidene]ethyl phosphate + 4-amino-2-methyl-5-(diphosphooxymethyl)pyrimidine + 2 H(+) = thiamine phosphate + CO2 + diphosphate [RHEA:47844]
  2-(2-carboxy-4-methylthiazol-5-yl)ethyl phosphate + 4-amino-2-methyl-5-(diphosphooxymethyl)pyrimidine + 2 H(+) = thiamine phosphate + CO2 + diphosphate [RHEA:47848]
  4-methyl-5-(2-phosphooxyethyl)-thiazole + 4-amino-2-methyl-5-(diphosphooxymethyl)pyrimidine + H(+) = thiamine phosphate + diphosphate [RHEA:22328]

Not placed at a step:
Member: glycine oxidase (EC 1.4.3.19). Genes: thiO (EM808_20170, A0A437K6V7)
  glycine + O2 + H2O = glyoxylate + H2O2 + NH4(+) [RHEA:11532]
Member: tRNA uracil 4-sulfurtransferase (EC 2.8.1.4). Genes: thiI (EM808_05355, A0A437KDA4)
  [ThiI sulfur-carrier protein]-S-sulfanyl-L-cysteine + a uridine in tRNA + 2 reduced [2Fe-2S]-[ferredoxin] + ATP + H(+) = [ThiI sulfur-carrier protein]-L-cysteine + a 4-thiouridine in tRNA + 2 oxidized [2Fe-2S]-[ferredoxin] + AMP + diphosphate [RHEA:24176]
  [ThiS sulfur-carrier protein]-C-terminal Gly-Gly-AMP + S-sulfanyl-L-cysteinyl-[cysteine desulfurase] + AH2 = [ThiS sulfur-carrier protein]-C-terminal-Gly-aminoethanethioate + L-cysteinyl-[cysteine desulfurase] + A + AMP + 2 H(+) [RHEA:43340]
Member: thiazole synthase (EC 2.8.1.10). Genes: thiG (EM808_20160, A0A3S2TVC1)
  [ThiS sulfur-carrier protein]-C-terminal-Gly-aminoethanethioate + 2-iminoacetate + 1-deoxy-D-xylulose 5-phosphate = [ThiS sulfur-carrier protein]-C-terminal Gly-Gly + 2-[(2R,5Z)-2-carboxy-4-methylthiazol-5(2H)-ylidene]ethyl phosphate + 2 H2O + H(+) [RHEA:26297]
Member: aminopyrimidine aminohydrolase (EC 3.5.99.2). Genes: tenA (EM808_14380, A0A437K9P2)
  4-amino-5-aminomethyl-2-methylpyrimidine + H2O = 4-amino-5-hydroxymethyl-2-methylpyrimidine + NH4(+) [RHEA:31799]
  thiamine + H2O = 5-(2-hydroxyethyl)-4-methylthiazole + 4-amino-5-hydroxymethyl-2-methylpyrimidine + H(+) [RHEA:17509]
